Organism: Campylobacter armoricus. Proteins placed by automatic annotation (unreviewed entries).

Sub-pathway: isopentenyl diphosphate from 1-deoxy-D-xylulose 5-phosphate
Step 1 of 6: 1-deoxy-D-xylulose-5-phosphate reductoisomerase (EC 1.1.1.267). Genes: dxr (CARM_1609, A0A7L5HTZ7)
  2-C-methyl-D-erythritol 4-phosphate + NADP(+) = 1-deoxy-D-xylulose 5-phosphate + NADPH + H(+) [RHEA:13717]
Step 4 of 6: 2-C-methyl-D-erythritol 2,4-cyclodiphosphate synthase (EC 4.6.1.12); 2-C-methyl-D-erythritol 4-phosphate cytidylyltransferase (EC 2.7.7.60). Genes: ispDF (CARM_0218, A0A7L5HIU6)
  4-CDP-2-C-methyl-D-erythritol 2-phosphate = 2-C-methyl-D-erythritol 2,4-cyclic diphosphate + CMP [RHEA:23864]
  2-C-methyl-D-erythritol 4-phosphate + CTP + H(+) = 4-CDP-2-C-methyl-D-erythritol + diphosphate [RHEA:13429]
Step 5 of 6: (E)-4-hydroxy-3-methylbut-2-enyl-diphosphate synthase (flavodoxin) (EC 1.17.7.3). Genes: ispG (CARM_1206, A0A7L5HLV1)
  (2E)-4-hydroxy-3-methylbut-2-enyl diphosphate + oxidized [flavodoxin] + H2O + 2 H(+) = 2-C-methyl-D-erythritol 2,4-cyclic diphosphate + reduced [flavodoxin] [RHEA:43604]
Step 6 of 6: 4-hydroxy-3-methylbut-2-enyl diphosphate reductase (EC 1.17.7.4). Genes: ispH (CARM_1218, A0A7L5HYS5)
  isopentenyl diphosphate + 2 oxidized [2Fe-2S]-[ferredoxin] + H2O = (2E)-4-hydroxy-3-methylbut-2-enyl diphosphate + 2 reduced [2Fe-2S]-[ferredoxin] + 2 H(+) [RHEA:24488]
  dimethylallyl diphosphate + 2 oxidized [2Fe-2S]-[ferredoxin] + H2O = (2E)-4-hydroxy-3-methylbut-2-enyl diphosphate + 2 reduced [2Fe-2S]-[ferredoxin] + 2 H(+) [RHEA:24825]

Pathway: isopentenyl diphosphate biosynthesis via DXP pathway (isoprenoid biosynthesis) in Campylobacter armoricus.
